Pathway: Valine, leucine and isoleucine degradation - Caldichromatium japonicum
KEGG pathway cjap00280
Organism: Caldichromatium japonicum (Prokaryotes > Bacteria > other Gammaproteobacteria > Caldichromatium)
Derived from the reference map by orthology, which does not show that the pathway is active here.
Class: Metabolism > Amino acid metabolism

Reactions:
- L-Leucine <=> 4-Methyl-2-oxopentanoate. L-Leucine + 2-Oxoglutarate <=> 4-Methyl-2-oxopentanoate + L-Glutamate (R01090, EC 2.6.1.42). Catalysed by branched-chain amino acid aminotransferase: GWK36_07010.
- Enzyme N6-(dihydrolipoyl)lysine => Enzyme N6-(lipoyl)lysine. Enzyme N6-(dihydrolipoyl)lysine + NAD+ <=> Enzyme N6-(lipoyl)lysine + NADH + H+ (R07618, EC 1.8.1.4). Catalysed by dihydrolipoyl dehydrogenase: lpdA (GWK36_08095).
- Acetyl-CoA <=> Acetoacetyl-CoA. 2 Acetyl-CoA <=> CoA + Acetoacetyl-CoA (R00238, EC 2.3.1.9). Catalysed by acetyl-CoA C-acetyltransferase: GWK36_02405.
- (S)-3-Hydroxyisobutyrate <=> (S)-Methylmalonate semialdehyde. (S)-3-Hydroxyisobutyrate + NAD+ <=> (S)-Methylmalonate semialdehyde + NADH + H+ (R05066, EC 1.1.1.31). Catalysed by 3-hydroxyisobutyrate dehydrogenase: GWK36_10600.
- L-Valine <=> 3-Methyl-2-oxobutanoic acid. L-Valine + 2-Oxoglutarate <=> 3-Methyl-2-oxobutanoic acid + L-Glutamate (R01214, EC 2.6.1.42). Catalysed by branched-chain amino acid aminotransferase: GWK36_07010.
- L-Isoleucine <=> (S)-3-Methyl-2-oxopentanoic acid. L-Isoleucine + 2-Oxoglutarate <=> (S)-3-Methyl-2-oxopentanoic acid + L-Glutamate (R02199, EC 2.6.1.42). Catalysed by branched-chain amino acid aminotransferase: GWK36_07010.
